Organism: Capsicum annuum
Source: MapMan bin assignment (PLAZA 5.0)

Genes assigned to this bin (3):
- CAN.G492.74
- CAN.G1041.28
- CAN.G943.49

MapMan bin: Protein homeostasis > ubiquitin-proteasome system > ubiquitin-fold protein conjugation > RUB/NEDD8 conjugation (neddylation) > ubiquitin-fold protein (RUB)
Identifier: 19.2.2.3.1
Parent bin: Protein homeostasis > ubiquitin-proteasome system > ubiquitin-fold protein conjugation > RUB/NEDD8 conjugation (neddylation)
